Protein biosynthesis > ribosome biogenesis > rRNA biosynthesis > rRNA transcription > rDNA chromatin transcription factor (NCL)
Elaeis guineensis, MapMan bin assignment (PLAZA 5.0)

Identifier: 17.1.1.1.1
Parent bin: Protein biosynthesis > ribosome biogenesis > rRNA biosynthesis > rRNA transcription

Genes assigned to this bin (2):
- p5.00_sc01827_p0001
- p5.00_sc02269_p0001
